EMBL GEMs Mycobacterium longobardum DSM 45394: Carbohydrates and related molecules
Organism: Mycobacterium longobardum DSM 45394
6 reactions and 2 genes.
The model file names no subsystems; reactions are grouped by the subsystem or pathway that their identifiers have in BiGG, VMH, KEGG or MetaCyc, so a group may be only a fragment of its pathway.

1. Aldehyde dehydrogenase  propanal  NAD
   H2O + NAD+ + Propanal → 2 H+ + NADH + Propionate (n-C3:0)  (cytosol)
   Genes: WP_085263249.1

2. Aldehyde dehydrogenase  aminoacetaldehyde  NAD
   H2O + NAD+ + Aminoacetaldehyde → Glycine + H+ + NADH  (cytosol)
   Genes: WP_085263249.1

3. Aldehyde dehydrogenase  hexanal  NAD, EC 1.2.1.3, 1.2.1.36, 1.2.1.48
   H2O + NAD+ + Hexanal → 2 H+ + Hexanoate (n-C6:0) + NADH  (cytosol)
   Genes: WP_085263249.1

4. Arabinose reductase, EC 1.1.1.2, 1.1.1.21
   L-Arabinose + H+ + NADPH ⇌ NADP+ + L Arabinitol  (cytosol)
   Genes: WP_085266660.1

5. Inositol catabolic reactions  lumped
   ATP + 2-Inosose → ADP + Dihydroxyacetone phosphate + 2 H+ + Malonate semialdehyde  (cytosol)

6. B phosphoglucomutase, EC 5.4.2.6
   Beta D glucose 6 phosphate ⇌ Beta D Glucose 1 phosphate  (cytosol)

Genes: WP_085263249.1, WP_085266660.1